A KEGG organism pathway
Organism: Castellaniella defragrans (Prokaryotes > Bacteria > Betaproteobacteria > Castellaniella)
Projected from a reference pathway through KEGG orthologs, so not all of it need apply to this organism.

Reactions:
- L-Aspartate => 4-Phospho-L-aspartate. ATP + L-Aspartate <=> ADP + 4-Phospho-L-aspartate (R00480, EC 2.7.2.4). Catalysed by aspartate kinase: BN940_04891.
- Sulfate => Adenylyl sulfate. ATP + Sulfate <=> Diphosphate + Adenylyl sulfate (R00529, EC 2.7.7.4). Catalysed by sulfate adenylyltransferase subunit 1: BN940_03101; sulfate adenylyltransferase subunit 2: BN940_03096.
- Pyruvate + L-Aspartate 4-semialdehyde => (2S,4S)-4-Hydroxy-2,3,4,5-tetrahydrodipicolinate. L-Aspartate 4-semialdehyde + Pyruvate <=> (2S,4S)-4-Hydroxy-2,3,4,5-tetrahydrodipicolinate + H2O (R10147, EC 4.3.3.7). Catalysed by 4-hydroxy-tetrahydrodipicolinate synthase: BN940_04666, BN940_07961, BN940_17226.
- (2S,4S)-4-Hydroxy-2,3,4,5-tetrahydrodipicolinate => 2,3,4,5-Tetrahydrodipicolinate. 2,3,4,5-Tetrahydrodipicolinate + NAD+ + H2O <=> (2S,4S)-4-Hydroxy-2,3,4,5-tetrahydrodipicolinate + NADH + H+ (R04198, EC 1.17.1.8). Catalysed by 4-hydroxy-tetrahydrodipicolinate reductase: BN940_06596.
- (2S,4S)-4-Hydroxy-2,3,4,5-tetrahydrodipicolinate => 2,3,4,5-Tetrahydrodipicolinate. 2,3,4,5-Tetrahydrodipicolinate + NADP+ + H2O <=> (2S,4S)-4-Hydroxy-2,3,4,5-tetrahydrodipicolinate + NADPH + H+ (R04199, EC 1.17.1.8). Catalysed by 4-hydroxy-tetrahydrodipicolinate reductase: BN940_06596.
- (S)-4-Hydroxymandelate => 4-Hydroxyphenylglyoxylate. (S)-4-Hydroxymandelate + Oxygen <=> 4-Hydroxyphenylglyoxylate + Hydrogen peroxide (R06633, EC 1.1.3.46). Catalysed by 4-hydroxymandelate oxidase: BN940_05041.

Other genes on the map:
- BN940_09706: Aspartate-semialdehyde dehydrogenase [K00133; EC 1.2.1.11]

The pathway described above: Monobactam biosynthesis - Castellaniella defragrans
KEGG pathway cdn00261
Class: Metabolism > Biosynthesis of other secondary metabolites
